# Chromatin organisation > histone modifications > histone arginine methylation > TDRD3-TOP3B methyl-arginine reader complex > TDRD3 reader component

Organism: Arabidopsis thaliana
Source: MapMan bin assignment (Mercator4 X4, Ensembl Plants 39)

Genes assigned to this bin (1):
- AT5G19950 (tudor domain protein (DUF1767))

Identifier: 12.3.4.3.1
Parent bin: Chromatin organisation > histone modifications > histone arginine methylation > TDRD3-TOP3B methyl-arginine reader complex
